Organism: Punica granatum
Source: MapMan bin assignment (PLAZA 5.0)

1-aminocyclopropane-1-carboxylate (ACC) synthase (7):
PGR004G0375, PGR031G0152, PGR031G1820, PGR042G1570, PGR102G0548, PGR142G1010, PGR142G1702

1-aminocyclopropane-1-carboxylate (ACC) oxidase (5):
PGR042G3180, PGR042G0271, PGR102G0598, PGR142G1405, PGR142G0100

Regulatory substrate adaptor of CUL3-BTB E3 ubiquitin ligase (4):
PGR119G1694, PGR031G0909, PGR044G1469, PGR044G0295

MapMan bin: Phytohormone action > ethylene > biosynthesis
Identifier: 11.5.1
Parent bin: Phytohormone action > ethylene
Child terms with annotated genes: Phytohormone action > ethylene > biosynthesis > 1-aminocyclopropane-1-carboxylate (ACC) synthase (7); Phytohormone action > ethylene > biosynthesis > 1-aminocyclopropane-1-carboxylate (ACC) oxidase (5); Phytohormone action > ethylene > biosynthesis > regulatory substrate adaptor of CUL3-BTB E3 ubiquitin ligase (ETO) (4)
